Melibiose degradation in Solanum lycopersicum

Organism: Solanum lycopersicum. PlantSEED functional roles with their genes and reactions; genes were assigned by protein similarity to curated Arabidopsis enzymes.

Alpha-galactosidase (EC 3.2.1.22)
  genes: AGAL (Solyc03g019790.2.1), LOC101249542 (Solyc04g008730.2.1), LOC101257269 (Solyc06g050130.2.1)
  H2O + Melibiose <=> beta-D-Glucose + alpha-D-Galactose

Class: Carbohydrates

MetaCyc pathways covered: melibiose degradation